Npy5r
Organism: Rattus norvegicus (translated from human by orthology)
Identifier: Q63634
Protein name: Neuropeptide Y receptor type 5

Regulation collected from pathway and interaction resources:
1. Npy (Pro-neuropeptide Y) activates Npy5r [CellChatDB, CellPhoneDB, CellTalkDB, EMBRACE, Fantom5, Guide2Pharma, HPMR, HPRD, Ramilowski2015, SIGNOR, STRING, Wang, connectomeDB2020, iTALK, scConnect; PMID 8824284, 12007534, 12417094, 11825645]
2. Pyy activates Npy5r [CellChatDB, CellPhoneDB, CellTalkDB, Fantom5, HPMR, HPRD, Ramilowski2015, SIGNOR, STRING, Wang, connectomeDB2020, iTALK; PMID 11825645, 12665544, 13]
3. Ppy (Pancreatic polypeptide prohormone) activates Npy5r [CellChatDB, CellPhoneDB, CellTalkDB, EMBRACE, Fantom5, Guide2Pharma, Ramilowski2015, STRING, connectomeDB2020, iTALK, scConnect; PMID 8824284]
4. A6HC66 regulates transcription of Npy5r [HTRIdb; PMID 19828020]